L-lysine biosynthesis via DAP pathway in Corynebacterium endometrii

Class: Amino-acid biosynthesis. Proteins placed by automatic annotation (unreviewed entries).

Sub-pathway: (S)-tetrahydrodipicolinate from L-aspartate
Step 1 of 4: aspartate kinase (EC 2.7.2.4). Genes: lysC (CENDO_01035, A0A4P7QD65)
  L-aspartate + ATP = 4-phospho-L-aspartate + ADP [RHEA:23776]
Step 2 of 4: aspartate-semialdehyde dehydrogenase (EC 1.2.1.11). Genes: asd (CENDO_01040, A0A4P7QD68)
  L-aspartate 4-semialdehyde + phosphate + NADP(+) = 4-phospho-L-aspartate + NADPH + H(+) [RHEA:24284]
Step 3 of 4: 4-hydroxy-tetrahydrodipicolinate synthase (EC 4.3.3.7). Genes: dapA2 (CENDO_06920, A0A4V1CEM8)
  L-aspartate 4-semialdehyde + pyruvate = (2S,4S)-4-hydroxy-2,3,4,5-tetrahydrodipicolinate + H2O + H(+) [RHEA:34171]
Step 4 of 4: 4-hydroxy-tetrahydrodipicolinate reductase (EC 1.17.1.8). Genes: dapB (CENDO_06930, A0A4P7QGR2)
  (S)-2,3,4,5-tetrahydrodipicolinate + NADP(+) + H2O = (2S,4S)-4-hydroxy-2,3,4,5-tetrahydrodipicolinate + NADPH + H(+) [RHEA:35331]
  (S)-2,3,4,5-tetrahydrodipicolinate + NAD(+) + H2O = (2S,4S)-4-hydroxy-2,3,4,5-tetrahydrodipicolinate + NADH + H(+) [RHEA:35323]

Sub-pathway: LL-2,6-diaminopimelate from (S)-tetrahydrodipicolinate (succinylase route)
Step 1 of 3: 2,3,4,5-tetrahydropyridine-2,6-dicarboxylate N-succinyltransferase (EC 2.3.1.117). Genes: dapD (CENDO_04405, A0A4P7QER5)
  (S)-2,3,4,5-tetrahydrodipicolinate + succinyl-CoA + H2O = (S)-2-succinylamino-6-oxoheptanedioate + CoA [RHEA:17325]

Sub-pathway: DL-2,6-diaminopimelate from LL-2,6-diaminopimelate
Step 1 of 1: diaminopimelate epimerase (EC 5.1.1.7). Genes: dapF (CENDO_06775, A0A4P7QGC9)
  (2S,6S)-2,6-diaminopimelate = meso-2,6-diaminopimelate [RHEA:15393]

Sub-pathway: L-lysine from DL-2,6-diaminopimelate
Step 1 of 1: diaminopimelate decarboxylase (EC 4.1.1.20). Genes: lysA (CENDO_04705, A0A4P7QFP6)
  meso-2,6-diaminopimelate + H(+) = L-lysine + CO2 [RHEA:15101]
